Acetyl-CoA biosynthesis in Mycolicibacterium chitae

Class: Metabolic intermediate biosynthesis. Proteins placed by automatic annotation (unreviewed entries).

Sub-pathway: acetyl-CoA from acetate
Step 1 of 2: acetate kinase (EC 2.7.2.1). Genes: ackA (NCTC10485_04196, A0A3S4T3F9)
  acetate + ATP = acetyl phosphate + ADP [RHEA:11352]
Step 2 of 2: phosphate acetyltransferase (EC 2.3.1.8). Genes: pta (NCTC10485_04197, A0A448IBR0)
  acetyl-CoA + phosphate = acetyl phosphate + CoA [RHEA:19521]
